EMBL GEMs Duganella zoogloeoides ATCC 25935: Cell Envelope Biosynthesis
Organism: Duganella zoogloeoides ATCC 25935
111 reactions and 48 genes.
The model file names no subsystems; reactions are grouped by the subsystem or pathway that their identifiers have in BiGG, VMH, KEGG or MetaCyc, so a group may be only a fragment of its pathway.

1. 3-oxoacyl-[acyl-carrier-protein] reductase (n-C4:0), EC 1.1.1.100
   Acetoacetyl-ACP + H+ + NADPH <-> (3R)-3-Hydroxyacyl-[acyl-carrier protein] + NADP+  (cytosol)
   Genes: F460_RS0110550 [WP_019921675_1] or F460_RS0112330 [WP_019922026_1] or F460_RS0114290 [WP_019922408_1] or F460_RS0124085 [WP_019924321_1] or fabG [WP_026636973_1] or F460_RS0124215 [WP_026637745_1]

2. 3-hydroxyacyl-[acyl-carrier-protein] dehydratase (n-C4:0), EC 4.2.1.58
   (3R)-3-Hydroxyacyl-[acyl-carrier protein] -> But-2-enoyl-[acyl-carrier protein] + H2O  (cytosol)
   Genes: fabZ [WP_026636885_1]

3. Enoyl-[acyl-carrier-protein] reductase (NADH) (n-C4:0), EC 2.3.1.-
   But-2-enoyl-[acyl-carrier protein] + H+ + NADH -> Butyryl-ACP (n-C4:0ACP) + NAD+  (cytosol)
   Genes: fabI [WP_019921202_1] or fabI [WP_019922101_1] or F460_RS0114195 [WP_019922389_1]

4. 3-oxoacyl-[acyl-carrier-protein] synthase (n-C6:0), EC 2.3.1.86
   Butyryl-ACP (n-C4:0ACP) + H+ + Malonyl-[acyl-carrier protein] -> 3-Oxohexanoyl-[acyl-carrier protein] + Acyl carrier protein + CO2  (cytosol)
   Genes: fabF [WP_019920169_1] or F460_RS0115170 [WP_019922578_1] or F460_RS0115185 [WP_019922581_1] or F460_RS0122235 [WP_019923956_1]

5. 3-oxoacyl-[acyl-carrier-protein] reductase (n-C6:0), EC 2.3.1.86
   3-Oxohexanoyl-[acyl-carrier protein] + H+ + NADPH <-> (R)-3-Hydroxyhexanoyl-[acyl-carrier protein] + NADP+  (cytosol)
   Genes: F460_RS0110550 [WP_019921675_1] or F460_RS0112330 [WP_019922026_1] or F460_RS0114290 [WP_019922408_1] or F460_RS0124085 [WP_019924321_1] or fabG [WP_026636973_1] or F460_RS0124215 [WP_026637745_1]

6. 3-hydroxyacyl-[acyl-carrier-protein] dehydratase (n-C6:0), EC 4.2.1.59
   (R)-3-Hydroxyhexanoyl-[acyl-carrier protein] -> H2O + Trans-Hex-2-enoyl-[acyl-carrier protein]  (cytosol)
   Genes: fabZ [WP_026636885_1]

7. Enoyl-[acyl-carrier-protein] reductase (NADH) (n-C6:0), EC 2.3.1.-
   H+ + NADH + Trans-Hex-2-enoyl-[acyl-carrier protein] -> Hexanoyl-ACP (n-C6:0ACP) + NAD+  (cytosol)
   Genes: fabI [WP_019921202_1] or fabI [WP_019922101_1] or F460_RS0114195 [WP_019922389_1]

8. 3-oxoacyl-[acyl-carrier-protein] synthase (n-C8:0), EC 2.3.1.86
   H+ + Hexanoyl-ACP (n-C6:0ACP) + Malonyl-[acyl-carrier protein] -> 3-Oxooctanoyl-[acyl-carrier protein] + Acyl carrier protein + CO2  (cytosol)
   Genes: fabF [WP_019920169_1] or F460_RS0115170 [WP_019922578_1] or F460_RS0115185 [WP_019922581_1] or F460_RS0122235 [WP_019923956_1]

9. 3-oxoacyl-[acyl-carrier-protein] reductase (n-C8:0), EC 2.3.1.86
   3-Oxooctanoyl-[acyl-carrier protein] + H+ + NADPH <-> (R)-3-Hydroxyoctanoyl-[acyl-carrier protein] + NADP+  (cytosol)
   Genes: F460_RS0110550 [WP_019921675_1] or F460_RS0112330 [WP_019922026_1] or F460_RS0114290 [WP_019922408_1] or F460_RS0124085 [WP_019924321_1] or fabG [WP_026636973_1] or F460_RS0124215 [WP_026637745_1]

10. 3-hydroxyacyl-[acyl-carrier-protein] dehydratase (n-C8:0), EC 4.2.1.59
   (R)-3-Hydroxyoctanoyl-[acyl-carrier protein] -> H2O + Trans-Oct-2-enoyl-[acyl-carrier protein]  (cytosol)
   Genes: fabZ [WP_026636885_1]

11. Enoyl-[acyl-carrier-protein] reductase (NADH) (n-C8:0), EC 2.3.1.-
   H+ + NADH + Trans-Oct-2-enoyl-[acyl-carrier protein] -> NAD+ + Octanoyl-ACP (n-C8:0ACP)  (cytosol)
   Genes: fabI [WP_019921202_1] or fabI [WP_019922101_1] or F460_RS0114195 [WP_019922389_1]

12. 3-oxoacyl-[acyl-carrier-protein] synthase (n-C10:0), EC 2.3.1.86
   H+ + Malonyl-[acyl-carrier protein] + Octanoyl-ACP (n-C8:0ACP) -> 3-Oxodecanoyl-[acyl-carrier protein] + Acyl carrier protein + CO2  (cytosol)
   Genes: fabF [WP_019920169_1] or F460_RS0115170 [WP_019922578_1] or F460_RS0115185 [WP_019922581_1] or F460_RS0122235 [WP_019923956_1]

13. 3-oxoacyl-[acyl-carrier-protein] reductase (n-C10:0), EC 2.3.1.86
   3-Oxodecanoyl-[acyl-carrier protein] + H+ + NADPH <-> (R)-3-Hydroxydecanoyl-[acyl-carrier protein] + NADP+  (cytosol)
   Genes: F460_RS0110550 [WP_019921675_1] or F460_RS0112330 [WP_019922026_1] or F460_RS0114290 [WP_019922408_1] or F460_RS0124085 [WP_019924321_1] or fabG [WP_026636973_1] or F460_RS0124215 [WP_026637745_1]

14. 3-hydroxyacyl-[acyl-carrier-protein] dehydratase (n-C10:0), EC 4.2.1.59
   (R)-3-Hydroxydecanoyl-[acyl-carrier protein] -> H2O + Trans-Dec-2-enoyl-[acyl-carrier protein]  (cytosol)
   Genes: fabZ [WP_026636885_1]

15. Enoyl-[acyl-carrier-protein] reductase (NADH) (n-C10:0), EC 2.3.1.-
   H+ + NADH + Trans-Dec-2-enoyl-[acyl-carrier protein] -> Decanoyl-ACP (n-C10:0ACP) + NAD+  (cytosol)
   Genes: fabI [WP_019921202_1] or fabI [WP_019922101_1] or F460_RS0114195 [WP_019922389_1]

16. 3-oxoacyl-[acyl-carrier-protein] synthase (n-C12:0), EC 2.3.1.86
   Decanoyl-ACP (n-C10:0ACP) + H+ + Malonyl-[acyl-carrier protein] -> 3-Oxododecanoyl-[acyl-carrier protein] + Acyl carrier protein + CO2  (cytosol)
   Genes: fabF [WP_019920169_1] or F460_RS0115170 [WP_019922578_1] or F460_RS0115185 [WP_019922581_1] or F460_RS0122235 [WP_019923956_1]

17. 3-oxoacyl-[acyl-carrier-protein] reductase (n-C12:0), EC 2.3.1.86
   3-Oxododecanoyl-[acyl-carrier protein] + H+ + NADPH <-> (R)-3-Hydroxydodecanoyl-[acyl-carrier protein] + NADP+  (cytosol)
   Genes: F460_RS0110550 [WP_019921675_1] or F460_RS0112330 [WP_019922026_1] or F460_RS0114290 [WP_019922408_1] or F460_RS0124085 [WP_019924321_1] or fabG [WP_026636973_1] or F460_RS0124215 [WP_026637745_1]

18. 3-hydroxyacyl-[acyl-carrier-protein] dehydratase (n-C12:0), EC 4.2.1.59
   (R)-3-Hydroxydodecanoyl-[acyl-carrier protein] -> H2O + Trans-Dodec-2-enoyl-[acyl-carrier protein]  (cytosol)
   Genes: fabZ [WP_026636885_1]

19. Enoyl-[acyl-carrier-protein] reductase (NADH) (n-C12:0), EC 2.3.1.-
   H+ + NADH + Trans-Dodec-2-enoyl-[acyl-carrier protein] -> Dodecanoyl-ACP (n-C12:0ACP) + NAD+  (cytosol)
   Genes: fabI [WP_019921202_1] or fabI [WP_019922101_1] or F460_RS0114195 [WP_019922389_1]

20. 3-oxoacyl-[acyl-carrier-protein] synthase (n-C14:0), EC 2.3.1.86
   Dodecanoyl-ACP (n-C12:0ACP) + H+ + Malonyl-[acyl-carrier protein] -> 3-Oxotetradecanoyl-[acyl-carrier protein] + Acyl carrier protein + CO2  (cytosol)
   Genes: fabF [WP_019920169_1] or F460_RS0115170 [WP_019922578_1] or F460_RS0115185 [WP_019922581_1] or F460_RS0122235 [WP_019923956_1]

21. 3-oxoacyl-[acyl-carrier-protein] reductase (n-C14:0), EC 2.3.1.86
   3-Oxotetradecanoyl-[acyl-carrier protein] + H+ + NADPH <-> (R)-3-Hydroxytetradecanoyl-[acyl-carrier protein] + NADP+  (cytosol)
   Genes: F460_RS0110550 [WP_019921675_1] or F460_RS0112330 [WP_019922026_1] or F460_RS0114290 [WP_019922408_1] or F460_RS0124085 [WP_019924321_1] or fabG [WP_026636973_1] or F460_RS0124215 [WP_026637745_1]

22. 3-hydroxyacyl-[acyl-carrier-protein] dehydratase (n-C14:0), EC 4.2.1.59
   (R)-3-Hydroxytetradecanoyl-[acyl-carrier protein] -> H2O + Trans-Tetradec-2-enoyl-[acyl-carrier protein]  (cytosol)
   Genes: fabZ [WP_026636885_1]

23. Enoyl-[acyl-carrier-protein] reductase (NADH) (n-C14:0), EC 2.3.1.-
   H+ + NADH + Trans-Tetradec-2-enoyl-[acyl-carrier protein] -> Myristoyl-ACP (n-C14:0ACP) + NAD+  (cytosol)
   Genes: fabI [WP_019921202_1] or fabI [WP_019922101_1] or F460_RS0114195 [WP_019922389_1]

24. 3-oxoacyl-[acyl-carrier-protein] synthase (n-C16:0), EC 2.3.1.86
   H+ + Malonyl-[acyl-carrier protein] + Myristoyl-ACP (n-C14:0ACP) -> 3-Oxohexadecanoyl-[acyl-carrier protein] + Acyl carrier protein + CO2  (cytosol)
   Genes: fabF [WP_019920169_1] or F460_RS0115170 [WP_019922578_1] or F460_RS0115185 [WP_019922581_1] or F460_RS0122235 [WP_019923956_1]

25. 3-oxoacyl-[acyl-carrier-protein] reductase (n-C16:0), EC 2.3.1.86
   3-Oxohexadecanoyl-[acyl-carrier protein] + H+ + NADPH <-> R-3-hydroxypalmitoyl-[acyl-carrier protein] + NADP+  (cytosol)
   Genes: F460_RS0110550 [WP_019921675_1] or F460_RS0112330 [WP_019922026_1] or F460_RS0114290 [WP_019922408_1] or F460_RS0124085 [WP_019924321_1] or fabG [WP_026636973_1] or F460_RS0124215 [WP_026637745_1]

26. 3-hydroxyacyl-[acyl-carrier-protein] dehydratase (n-C16:0), EC 4.2.1.59
   R-3-hydroxypalmitoyl-[acyl-carrier protein] -> H2O + Trans-Hexadec-2-enoyl-[acyl-carrier protein]  (cytosol)
   Genes: fabZ [WP_026636885_1]

27. Enoyl-[acyl-carrier-protein] reductase (NADH) (n-C16:0), EC 1.3.1.9
   H+ + NADH + Trans-Hexadec-2-enoyl-[acyl-carrier protein] -> NAD+ + Palmitoyl-ACP (n-C16:0ACP)  (cytosol)
   Genes: fabI [WP_019921202_1] or fabI [WP_019922101_1] or F460_RS0114195 [WP_019922389_1]

28. 3-oxoacyl-[acyl-carrier-protein] synthase (n-C18:0), EC 2.3.1.41
   H+ + Malonyl-[acyl-carrier protein] + Palmitoyl-ACP (n-C16:0ACP) -> 3-Oxooctadecanoyl-[acyl-carrier protein] + Acyl carrier protein + CO2  (cytosol)
   Genes: fabF [WP_019920169_1] or F460_RS0115170 [WP_019922578_1] or F460_RS0115185 [WP_019922581_1] or F460_RS0122235 [WP_019923956_1]

29. 3-oxoacyl-[acyl-carrier-protein] reductase (n-C18:0), EC 1.1.1.100
   3-Oxooctadecanoyl-[acyl-carrier protein] + H+ + NADPH <-> (R)-3-Hydroxyoctadecanoyl-[acyl-carrier protein] + NADP+  (cytosol)
   Genes: F460_RS0110550 [WP_019921675_1] or F460_RS0112330 [WP_019922026_1] or F460_RS0114290 [WP_019922408_1] or F460_RS0124085 [WP_019924321_1] or fabG [WP_026636973_1] or F460_RS0124215 [WP_026637745_1]

30. 3-hydroxyacyl-[acyl-carrier-protein] dehydratase (n-C18:0), EC 4.2.1.61
   (R)-3-Hydroxyoctadecanoyl-[acyl-carrier protein] -> H2O + Trans-octadec-2-enoyl-[acyl-carrier protein]  (cytosol)
   Genes: fabZ [WP_026636885_1]

31. Enoyl-[acyl-carrier-protein] reductase (NADH) (n-C18:0), EC 1.3.1.9
   H+ + NADH + Trans-octadec-2-enoyl-[acyl-carrier protein] -> NAD+ + Octadecanoyl-ACP (n-C18:0ACP)  (cytosol)
   Genes: fabI [WP_019921202_1] or fabI [WP_019922101_1] or F460_RS0114195 [WP_019922389_1]

32. Enoyl-[acyl-carrier-protein] reductase (NADPH) (n-C18:0), EC 1.3.1.10
   H+ + NADPH + Trans-octadec-2-enoyl-[acyl-carrier protein] -> NADP+ + Octadecanoyl-ACP (n-C18:0ACP)  (cytosol)
   Genes: fabI [WP_019921202_1] or fabI [WP_019922101_1]

33. Acyl-[acyl-carrier-protein] synthetase (n-C14:0), EC 6.2.1.20
   Acyl carrier protein + ATP + Tetradecanoate (n-C14:0) -> AMP + Myristoyl-ACP (n-C14:0ACP) + Diphosphate  (cytosol)
   Genes: F460_RS0104710 [WP_019920533_1] or F460_RS0100570 [WP_026636900_1]

34. Acyl-[acyl-carrier-protein] synthetase  (n-C14:1), EC 6.2.1.20
   Acyl carrier protein + ATP + Tetradecenoate (n-C14:1) -> AMP + Diphosphate + Cis-tetradec-7-enoyl-[acyl-carrier protein] (n-C14:1)  (cytosol)
   Genes: F460_RS0104710 [WP_019920533_1] or F460_RS0100570 [WP_026636900_1]

35. 3-oxoacyl-[acyl-carrier-protein] synthase (n-C16:1), EC 2.3.1.41
   H+ + Malonyl-[acyl-carrier protein] + Cis-tetradec-7-enoyl-[acyl-carrier protein] (n-C14:1) -> 3-oxo-cis-palm-9-eoyl-[acyl-carrier protein] + Acyl carrier protein + CO2  (cytosol)
   Genes: fabF [WP_019920169_1] or F460_RS0115170 [WP_019922578_1] or F460_RS0115185 [WP_019922581_1] or F460_RS0122235 [WP_019923956_1]

36. 3-oxoacyl-[acyl-carrier-protein] reductase (n-C16:1), EC 1.1.1.100
   3-oxo-cis-palm-9-eoyl-[acyl-carrier protein] + H+ + NADPH -> (R)-3-hydroxy-cis-palm-9-eoyl-[acyl-carrier protein] + NADP+  (cytosol)
   Genes: F460_RS0110550 [WP_019921675_1] or F460_RS0112330 [WP_019922026_1] or F460_RS0114290 [WP_019922408_1] or F460_RS0124085 [WP_019924321_1] or fabG [WP_026636973_1] or F460_RS0124215 [WP_026637745_1]

37. 3-hydroxyacyl-[acyl-carrier-protein] dehydratase (n-C16:1), EC 4.2.1.61
   (R)-3-hydroxy-cis-palm-9-eoyl-[acyl-carrier protein] -> H2O + Trans-3-cis-9-palmitoleoyl-[acyl-carrier protein]  (cytosol)
   Genes: fabZ [WP_026636885_1]

38. Enoyl-[acyl-carrier-protein] reductase (NADH) (n-C16:1), EC 1.3.1.9
   H+ + NADH + Trans-3-cis-9-palmitoleoyl-[acyl-carrier protein] -> Cis-hexadec-9-enoyl-[acyl-carrier protein] (n-C16:1) + NAD+  (cytosol)
   Genes: fabI [WP_019921202_1] or fabI [WP_019922101_1] or F460_RS0114195 [WP_019922389_1]

39. 3-oxoacyl-[acyl-carrier-protein] synthase (n-C18:1), EC 2.3.1.179
   H+ + Cis-hexadec-9-enoyl-[acyl-carrier protein] (n-C16:1) + Malonyl-[acyl-carrier protein] -> 3-oxo-cis-vacc-11-enoyl-[acyl-carrier protein] + Acyl carrier protein + CO2  (cytosol)
   Genes: fabF [WP_019920169_1] or F460_RS0115170 [WP_019922578_1] or F460_RS0115185 [WP_019922581_1] or F460_RS0122235 [WP_019923956_1]

40. 3-oxoacyl-[acyl-carrier-protein] reductase (n-C18:1), EC 1.1.1.100
   3-oxo-cis-vacc-11-enoyl-[acyl-carrier protein] + H+ + NADPH -> (R)-3-hydroxy-cis-vacc-11-enoyl-[acyl-carrier protein] + NADP+  (cytosol)
   Genes: F460_RS0110550 [WP_019921675_1] or F460_RS0112330 [WP_019922026_1] or F460_RS0114290 [WP_019922408_1] or F460_RS0124085 [WP_019924321_1] or fabG [WP_026636973_1] or F460_RS0124215 [WP_026637745_1]

41. 3-hydroxyacyl-[acyl-carrier-protein] dehydratase (n-C18:1), EC 4.2.1.61
   (R)-3-hydroxy-cis-vacc-11-enoyl-[acyl-carrier protein] -> H2O + Trans-3-cis-11-vacceoyl-[acyl-carrier protein]  (cytosol)
   Genes: fabZ [WP_026636885_1]

42. Enoyl-[acyl-carrier-protein] reductase (NADH) (n-C18:1), EC 1.3.1.9
   H+ + NADH + Trans-3-cis-11-vacceoyl-[acyl-carrier protein] -> NAD+ + Cis-octadec-11-enoyl-[acyl-carrier protein] (n-C18:1)  (cytosol)
   Genes: fabI [WP_019921202_1] or fabI [WP_019922101_1] or F460_RS0114195 [WP_019922389_1]

43. Enoyl-[acyl-carrier-protein] reductase (NADPH) (n-C18:1), EC 1.3.1.10
   H+ + NADPH + Trans-3-cis-11-vacceoyl-[acyl-carrier protein] -> NADP+ + Cis-octadec-11-enoyl-[acyl-carrier protein] (n-C18:1)  (cytosol)
   Genes: fabI [WP_019921202_1] or fabI [WP_019922101_1]

44. Acyl-[acyl-carrier-protein] synthetase  (n-C16:0), EC 6.2.1.20
   Acyl carrier protein + ATP + Hexadecanoate (n-C16:0) -> AMP + Palmitoyl-ACP (n-C16:0ACP) + Diphosphate  (cytosol)
   Genes: F460_RS0104710 [WP_019920533_1] or F460_RS0100570 [WP_026636900_1]

45. Acyl-[acyl-carrier-protein] synthetase  (n-C16:1)
   Acyl carrier protein + ATP + Hexadecenoate (n-C16:1) -> AMP + Cis-hexadec-9-enoyl-[acyl-carrier protein] (n-C16:1) + Diphosphate  (cytosol)
   Genes: F460_RS0104710 [WP_019920533_1] or F460_RS0100570 [WP_026636900_1]

46. Acyl-[acyl-carrier-protein] synthetase  (n-C18:1)
   Acyl carrier protein + ATP + Octadecenoate (n-C18:1) -> AMP + Cis-octadec-11-enoyl-[acyl-carrier protein] (n-C18:1) + Diphosphate  (cytosol)
   Genes: F460_RS0104710 [WP_019920533_1] or F460_RS0100570 [WP_026636900_1]

47. Acyl-[acyl-carrier-protein] synthetase  (n-C18:0), EC 6.2.1.20
   Acyl carrier protein + ATP + Octadecanoate (n-C18:0) -> AMP + Octadecanoyl-ACP (n-C18:0ACP) + Diphosphate  (cytosol)
   Genes: F460_RS0104710 [WP_019920533_1] or F460_RS0100570 [WP_026636900_1]

48. Acyl-[acyl-carrier-protein] synthetase  (n-C12:0), EC 6.2.1.
   Acyl carrier protein + ATP + Dodecanoate (n-C12:0) -> AMP + Dodecanoyl-ACP (n-C12:0ACP) + Diphosphate  (cytosol)
   Genes: F460_RS0104710 [WP_019920533_1] or F460_RS0100570 [WP_026636900_1]

49. Acyl-[acyl-carrier-protein] synthetase  (n-C10:0), EC 6.2.1.20
   Acyl carrier protein + ATP + Decanoate (n-C10:0) -> AMP + Decanoyl-ACP (n-C10:0ACP) + Diphosphate  (cytosol)
   Genes: F460_RS0104710 [WP_019920533_1] or F460_RS0100570 [WP_026636900_1]

50. Fatty-acyl-ACP hydrolase, EC 3.1.2.21
   Decanoyl-ACP (n-C10:0ACP) + H2O -> Acyl carrier protein + Decanoate (n-C10:0) + H+  (cytosol)

51. Acyl-[acyl-carrier-protein] synthetase  (n-C8:0), EC 6.2.1.
   Acyl carrier protein + ATP + Octanoate (n-C8:0) -> AMP + Octanoyl-ACP (n-C8:0ACP) + Diphosphate  (cytosol)
   Genes: F460_RS0104710 [WP_019920533_1] or F460_RS0100570 [WP_026636900_1]

52. Fatty-acyl-ACP hydrolase, EC 3.1.2.21
   H2O + Octanoyl-ACP (n-C8:0ACP) -> Acyl carrier protein + H+ + Octanoate (n-C8:0)  (cytosol)

53. Enoyl-[acyl-carrier-protein] reductase (NADPH) (n-C16:1), EC 1.3.1.10
   H+ + NADPH + Trans-3-cis-9-palmitoleoyl-[acyl-carrier protein] -> Cis-hexadec-9-enoyl-[acyl-carrier protein] (n-C16:1) + NADP+  (cytosol)
   Genes: fabI [WP_019921202_1] or fabI [WP_019922101_1]

54. Enoyl-[acyl-carrier-protein] reductase (NADPH) (n-C16:0), EC 1.3.1.10
   H+ + NADPH + Trans-Hexadec-2-enoyl-[acyl-carrier protein] -> NADP+ + Palmitoyl-ACP (n-C16:0ACP)  (cytosol)
   Genes: fabI [WP_019921202_1] or fabI [WP_019922101_1]

55. Enoyl-[acyl-carrier-protein] reductase (NADPH) (n-C14:0), EC 2.3.1.86
   H+ + NADPH + Trans-Tetradec-2-enoyl-[acyl-carrier protein] -> Myristoyl-ACP (n-C14:0ACP) + NADP+  (cytosol)
   Genes: fabI [WP_019921202_1] or fabI [WP_019922101_1]

56. Enoyl-[acyl-carrier-protein] reductase (NADPH) (n-C12:0), EC 2.3.1.86
   H+ + NADPH + Trans-Dodec-2-enoyl-[acyl-carrier protein] -> Dodecanoyl-ACP (n-C12:0ACP) + NADP+  (cytosol)
   Genes: fabI [WP_019921202_1] or fabI [WP_019922101_1]

57. Enoyl-[acyl-carrier-protein] reductase (NADPH) (n-C10:0), EC 2.3.1.86
   H+ + NADPH + Trans-Dec-2-enoyl-[acyl-carrier protein] -> Decanoyl-ACP (n-C10:0ACP) + NADP+  (cytosol)
   Genes: fabI [WP_019921202_1] or fabI [WP_019922101_1]

58. Trans-2-decenoyl-ACP isomerase
   Trans-Dec-2-enoyl-[acyl-carrier protein] <-> Cis-dec-3-enoyl-[acyl-carrier protein] (n-C10:1)  (cytosol)

59. 3-oxoacyl-[acyl-carrier-protein] synthase (n-C12:1), EC 2.3.1.41
   Cis-dec-3-enoyl-[acyl-carrier protein] (n-C10:1) + H+ + Malonyl-[acyl-carrier protein] -> 3-oxo-cis-dodec-5-enoyl-[acyl-carrier protein] + Acyl carrier protein + CO2  (cytosol)
   Genes: fabF [WP_019920169_1] or F460_RS0115170 [WP_019922578_1] or F460_RS0115185 [WP_019922581_1] or F460_RS0122235 [WP_019923956_1]

60. 3-oxoacyl-[acyl-carrier-protein] reductase (n-C12:1), EC 1.1.1.100
   3-oxo-cis-dodec-5-enoyl-[acyl-carrier protein] + H+ + NADPH -> (R)-3-hydroxy-cis-dodec-5-enoyl-[acyl-carrier protein] + NADP+  (cytosol)
   Genes: F460_RS0110550 [WP_019921675_1] or F460_RS0112330 [WP_019922026_1] or F460_RS0114290 [WP_019922408_1] or F460_RS0124085 [WP_019924321_1] or fabG [WP_026636973_1] or F460_RS0124215 [WP_026637745_1]

61. 3-hydroxyacyl-[acyl-carrier-protein] dehydratase (n-C12:1), EC 4.2.1.61
   (R)-3-hydroxy-cis-dodec-5-enoyl-[acyl-carrier protein] -> H2O + Trans-3-cis-5-dodecenoyl-[acyl-carrier protein]  (cytosol)
   Genes: fabZ [WP_026636885_1]

62. Enoyl-[acyl-carrier-protein] reductase (NADH) (n-C12:1), EC 1.3.1.9
   H+ + NADH + Trans-3-cis-5-dodecenoyl-[acyl-carrier protein] -> Cis-dodec-5-enoyl-[acyl-carrier protein] (n-C12:1) + NAD+  (cytosol)
   Genes: fabI [WP_019921202_1] or fabI [WP_019922101_1] or F460_RS0114195 [WP_019922389_1]

63. 3-oxoacyl-[acyl-carrier-protein] synthase (n-C14:1), EC 2.3.1.41
   Cis-dodec-5-enoyl-[acyl-carrier protein] (n-C12:1) + H+ + Malonyl-[acyl-carrier protein] -> 3-oxo-cis-myristol-7-eoyl-[acyl-carrier protein] + Acyl carrier protein + CO2  (cytosol)
   Genes: fabF [WP_019920169_1] or F460_RS0115170 [WP_019922578_1] or F460_RS0115185 [WP_019922581_1] or F460_RS0122235 [WP_019923956_1]

64. 3-oxoacyl-[acyl-carrier-protein] reductase (n-C14:1), EC 1.1.1.100
   3-oxo-cis-myristol-7-eoyl-[acyl-carrier protein] + H+ + NADPH -> (R)-3-hydroxy-cis-myristol-7-eoyl-[acyl-carrier protein] + NADP+  (cytosol)
   Genes: F460_RS0110550 [WP_019921675_1] or F460_RS0112330 [WP_019922026_1] or F460_RS0114290 [WP_019922408_1] or F460_RS0124085 [WP_019924321_1] or fabG [WP_026636973_1] or F460_RS0124215 [WP_026637745_1]

65. 3-hydroxyacyl-[acyl-carrier-protein] dehydratase (n-C14:1), EC 4.2.1.61
   (R)-3-hydroxy-cis-myristol-7-eoyl-[acyl-carrier protein] -> H2O + Trans-3-cis-7-myristoleoyl-[acyl-carrier protein]  (cytosol)
   Genes: fabZ [WP_026636885_1]

66. Enoyl-[acyl-carrier-protein] reductase (NADH) (n-C14:1), EC 1.3.1.9
   H+ + NADH + Trans-3-cis-7-myristoleoyl-[acyl-carrier protein] -> NAD+ + Cis-tetradec-7-enoyl-[acyl-carrier protein] (n-C14:1)  (cytosol)
   Genes: fabI [WP_019921202_1] or fabI [WP_019922101_1] or F460_RS0114195 [WP_019922389_1]

67. Enoyl-[acyl-carrier-protein] reductase (NADPH) (n-C14:1), EC 1.3.1.10
   H+ + NADPH + Trans-3-cis-7-myristoleoyl-[acyl-carrier protein] -> NADP+ + Cis-tetradec-7-enoyl-[acyl-carrier protein] (n-C14:1)  (cytosol)
   Genes: fabI [WP_019921202_1] or fabI [WP_019922101_1]

68. Enoyl-[acyl-carrier-protein] reductase (NADPH) (n-C12:1), EC 1.3.1.10
   H+ + NADPH + Trans-3-cis-5-dodecenoyl-[acyl-carrier protein] -> Cis-dodec-5-enoyl-[acyl-carrier protein] (n-C12:1) + NADP+  (cytosol)
   Genes: fabI [WP_019921202_1] or fabI [WP_019922101_1]

69. Enoyl-[acyl-carrier-protein] reductase (NADPH) (n-C8:0), EC 2.3.1.86
   H+ + NADPH + Trans-Oct-2-enoyl-[acyl-carrier protein] -> NADP+ + Octanoyl-ACP (n-C8:0ACP)  (cytosol)
   Genes: fabI [WP_019921202_1] or fabI [WP_019922101_1]

70. Enoyl-[acyl-carrier-protein] reductase (NADPH) (n-C6:0), EC 2.3.1.86
   H+ + NADPH + Trans-Hex-2-enoyl-[acyl-carrier protein] -> Hexanoyl-ACP (n-C6:0ACP) + NADP+  (cytosol)
   Genes: fabI [WP_019921202_1] or fabI [WP_019922101_1]

71. Enoyl-[acyl-carrier-protein] reductase (NADPH) (n-C4:0), EC 2.3.1.86
   But-2-enoyl-[acyl-carrier protein] + H+ + NADPH -> Butyryl-ACP (n-C4:0ACP) + NADP+  (cytosol)
   Genes: fabI [WP_019921202_1] or fabI [WP_019922101_1]

72. D-alanine-D-alanine ligase (reversible), EC 6.3.2.4
   2 D-Alanine + ATP <-> ADP + D-Alanyl-D-alanine + H+ + Phosphate  (cytosol)
   Genes: F460_RS0109325 [WP_019921434_1]

73. UDP-N-acetylmuramoyl-L-alanyl-D-glutamyl-meso-2,6-diaminopimeloyl-D-alanyl-D-alanine synthetase, EC 6.3.2.10
   D-Alanyl-D-alanine + ATP + UDP-N-acetylmuramoyl-L-alanyl-D-gamma-glutamyl-meso-2,6-diaminopimelate -> ADP + H+ + Phosphate + UDP-N-acetylmuramoyl-L-alanyl-D-glutamyl-meso-2,6-diaminopimeloyl-D-alanyl-D-alanine  (cytosol)
   Genes: murF [WP_019921428_1]

74. Phospho-N-acetylmuramoyl-pentapeptide-transferase (meso-2,6-diaminopimelate), EC 2.7.8.13
   Undecaprenyl phosphate + UDP-N-acetylmuramoyl-L-alanyl-D-glutamyl-meso-2,6-diaminopimeloyl-D-alanyl-D-alanine -> Undecaprenyl-diphospho-N-acetylmuramoyl-L-alanyl-D-glutamyl-meso-2,6-diaminopimeloyl-D-alanyl-D-alanine + UMP  (cytosol)
   Genes: F460_RS0109300 [WP_019921429_1]

75. UDP-N-acetylglucosamine-N-acetylmuramyl-(pentapeptide)pyrophosphoryl-undecaprenol N-acetylglucosamine transferase, EC 2.4.1.227
   UDP-N-acetyl-D-glucosamine + Undecaprenyl-diphospho-N-acetylmuramoyl-L-alanyl-D-glutamyl-meso-2,6-diaminopimeloyl-D-alanyl-D-alanine -> H+ + Undecaprenyl-diphospho-N-acetylmuramoyl-(N-acetylglucosamine)-L-ala-D-glu-meso-2,6-diaminopimeloyl-D-ala-D-ala + UDP  (cytosol)
   Genes: WP_019921432.1

76. Ethanolamine ammonia-lyase, EC 4.3.1.7
   Ethanolamine -> Acetaldehyde + Ammonium  (cytosol)
   Genes: eutB [WP_019923590_1] and F460_RS0120360 [WP_019923591_1]

77. Fatty-acid-CoA ligase (decanoate transport via vectoral Co-A coupling)
   ATP [cytosol] + CoA [cytosol] + Decanoate (n-C10:0) [periplasm] + H+ [periplasm] -> AMP [cytosol] + Decanoyl-CoA (n-C10:0CoA) [cytosol] + H+ [cytosol] + Diphosphate [cytosol]
   Genes: F460_RS0120225 [WP_019923564_1]

78. Fatty-acid-CoA ligase (dodecanoate transport via vectoral Co-A coupling)
   ATP [cytosol] + CoA [cytosol] + Dodecanoate (n-C12:0) [periplasm] + H+ [periplasm] -> AMP [cytosol] + Dodecanoyl-CoA (n-C12:0CoA) [cytosol] + H+ [cytosol] + Diphosphate [cytosol]
   Genes: F460_RS0120225 [WP_019923564_1]

79. Fatty-acid-CoA ligase (tetradecanoate transport via vectoral Co-A coupling)
   ATP [cytosol] + CoA [cytosol] + H+ [periplasm] + Tetradecanoate (n-C14:0) [periplasm] -> AMP [cytosol] + H+ [cytosol] + Diphosphate [cytosol] + Tetradecanoyl-CoA (n-C14:0CoA) [cytosol]
   Genes: F460_RS0120225 [WP_019923564_1]

80. Fatty-acid-CoA thioesterase (tetradecanoate), EC 3.1.2.2
   H2O + Tetradecanoyl-CoA (n-C14:0CoA) -> CoA + H+ + Tetradecanoate (n-C14:0)  (cytosol)
   Genes: WP_019922061.1

81. Fatty-acid-CoA ligase (tetradecenoate transport via vectoral Co-A coupling)
   ATP [cytosol] + CoA [cytosol] + H+ [periplasm] + Tetradecenoate (n-C14:1) [periplasm] -> AMP [cytosol] + H+ [cytosol] + Diphosphate [cytosol] + Tetradecenoyl-CoA (n-C14:1CoA) [cytosol]
   Genes: F460_RS0120225 [WP_019923564_1]

82. Fatty-acid-CoA ligase (hexadecanoate transport via vectoral Co-A coupling)
   ATP [cytosol] + CoA [cytosol] + H+ [periplasm] + Hexadecanoate (n-C16:0) [periplasm] -> AMP [cytosol] + H+ [cytosol] + Palmitoyl-CoA (n-C16:0CoA) [cytosol] + Diphosphate [cytosol]
   Genes: F460_RS0120225 [WP_019923564_1]

83. Fatty-acid-CoA thioesterase (hexadecanoate), EC 3.1.2.22
   H2O + Palmitoyl-CoA (n-C16:0CoA) -> CoA + H+ + Hexadecanoate (n-C16:0)  (cytosol)
   Genes: WP_019922061.1

84. Fatty-acid-CoA ligase (hexadecenoate transport via vectoral Co-A coupling)
   ATP [cytosol] + CoA [cytosol] + H+ [periplasm] + Hexadecenoate (n-C16:1) [periplasm] -> AMP [cytosol] + H+ [cytosol] + Hexadecenoyl-CoA (n-C16:1CoA) [cytosol] + Diphosphate [cytosol]
   Genes: F460_RS0120225 [WP_019923564_1]

85. Fatty-acid-CoA thioesterase (hexadecenoate)
   H2O + Hexadecenoyl-CoA (n-C16:1CoA) -> CoA + H+ + Hexadecenoate (n-C16:1)  (cytosol)
   Genes: WP_019922061.1

86. Fatty-acid-CoA ligase (octadecanoate transport via vectoral Co-A coupling)
   ATP [cytosol] + CoA [cytosol] + H+ [periplasm] + Octadecanoate (n-C18:0) [periplasm] -> AMP [cytosol] + H+ [cytosol] + Diphosphate [cytosol] + Stearoyl-CoA (n-C18:0CoA) [cytosol]
   Genes: F460_RS0120225 [WP_019923564_1]

87. Fatty-acid-CoA ligase (octadecenoate transport via vectoral Co-A coupling)
   ATP [cytosol] + CoA [cytosol] + H+ [periplasm] + Octadecenoate (n-C18:1) [periplasm] -> AMP [cytosol] + H+ [cytosol] + Octadecenoyl-CoA (n-C18:1CoA) [cytosol] + Diphosphate [cytosol]
   Genes: F460_RS0120225 [WP_019923564_1]

88. Fatty-acid-CoA ligase (hexanoate transport via vectoral Co-A coupling)
   ATP [cytosol] + CoA [cytosol] + H+ [periplasm] + Hexanoate (n-C6:0) [periplasm] -> AMP [cytosol] + H+ [cytosol] + Hexanoyl-CoA (n-C6:0CoA) [cytosol] + Diphosphate [cytosol]
   Genes: F460_RS0120225 [WP_019923564_1]

89. Fatty-acid-CoA ligase (octanoate transport via vectoral Co-A coupling)
   ATP [cytosol] + CoA [cytosol] + H+ [periplasm] + Octanoate (n-C8:0) [periplasm] -> AMP [cytosol] + H+ [cytosol] + Octanoyl-CoA (n-C8:0CoA) [cytosol] + Diphosphate [cytosol]
   Genes: F460_RS0120225 [WP_019923564_1]

90. Glucosamine-1-phosphate N-acetyltransferase, EC 2.3.1.157
   Acetyl-CoA + D-Glucosamine 1-phosphate -> N-Acetyl-D-glucosamine 1-phosphate + CoA + H+  (cytosol)
   Genes: F460_RS0101620 [WP_019919942_1] or glmU [WP_019924069_1]

91. UDP-N-acetylglucosamine diphosphorylase, EC 2.7.7.23
   N-Acetyl-D-glucosamine 1-phosphate + H+ + UTP -> Diphosphate + UDP-N-acetyl-D-glucosamine  (cytosol)
   Genes: F460_RS0101620 [WP_019919942_1] or glmU [WP_019924069_1]

92. UDP-N-acetylglucosamine:undecaprenylphosphate N-acetylglucosamine -1-phosphate transferase
   UDP-N-acetyl-D-glucosamine + Undecaprenyl phosphate -> UMP + Undecaprenyl diphospho N-acetyl-glucosamine  (cytosol)
   Genes: F460_RS0108900 [WP_026637201_1]

93. UDP-N-acetylglucosamine 1-carboxyvinyltransferase, EC 2.5.1.7
   Phosphoenolpyruvate + UDP-N-acetyl-D-glucosamine -> Phosphate + UDP-N-acetyl-3-O-(1-carboxyvinyl)-D-glucosamine  (cytosol)
   Genes: murA [WP_019924128_1]

94. UDP-N-acetylenolpyruvoylglucosamine reductase, EC 1.3.1.98
   H+ + NADPH + UDP-N-acetyl-3-O-(1-carboxyvinyl)-D-glucosamine -> NADP+ + UDP-N-acetylmuramate  (cytosol)
   Genes: murB [WP_019924852_1]

95. UDP-N-acetylmuramoyl-L-alanine synthetase, EC 6.3.2.8
   L-Alanine + ATP + UDP-N-acetylmuramate -> ADP + H+ + Phosphate + UDP-N-acetylmuramoyl-L-alanine  (cytosol)
   Genes: F460_RS0109320 [WP_019921433_1]

96. UDP-N-acetylmuramoyl-L-alanyl-D-glutamate synthetase, EC 6.3.2.9
   ATP + D-Glutamate + UDP-N-acetylmuramoyl-L-alanine -> ADP + H+ + Phosphate + UDP-N-acetylmuramoyl-L-alanyl-D-glutamate  (cytosol)
   Genes: F460_RS0109305 [WP_019921430_1]

97. UDP-N-acetylmuramoyl-L-alanyl-D-glutamyl-meso-2,6-diaminopimelate synthetase, EC 6.3.2.13
   Meso-2,6-Diaminoheptanedioate + ATP + UDP-N-acetylmuramoyl-L-alanyl-D-glutamate -> ADP + H+ + Phosphate + UDP-N-acetylmuramoyl-L-alanyl-D-gamma-glutamyl-meso-2,6-diaminopimelate  (cytosol)
   Genes: WP_019921427.1

98. Glucose-1-phosphate thymidylyltransferase, EC 2.7.7.24
   DTTP + D-Glucose 1-phosphate + H+ -> DTDPglucose + Diphosphate  (cytosol)
   Genes: rfbA [WP_019921346_1] or F460_RS0126550 [WP_019924794_1]

99. DTDPglucose 4,6-dehydratase, EC 4.2.1.46
   DTDPglucose -> DTDP-4-dehydro-6-deoxy-D-glucose + H2O  (cytosol)
   Genes: rfbB [WP_019921345_1] or F460_RS0126545 [WP_019924793_1] or F460_RS0109190 [WP_026637209_1]

100. DTDP-4-dehydrorhamnose 3,5-epimerase, EC 5.1.3.13
   DTDP-4-dehydro-6-deoxy-D-glucose -> DTDP-4-dehydro-6-deoxy-L-mannose  (cytosol)
   Genes: rfbC [WP_019921347_1]

101. DTDP-4-dehydrorhamnose reductase, EC 1.1.1.133
   DTDP-4-dehydro-6-deoxy-L-mannose + H+ + NADPH -> DTDP-L-rhamnose + NADP+  (cytosol)
   Genes: F460_RS0105075 [WP_019920604_1] or rfbD [WP_019921348_1]

102. UTP-glucose-1-phosphate uridylyltransferase (irreversible), EC 2.7.7.9
   D-Glucose 1-phosphate + H+ + UTP -> Diphosphate + UDPglucose  (cytosol)

103. Glutamine-fructose-6-phosphate transaminase, EC 2.6.1.16
   D-Fructose 6-phosphate + L-Glutamine -> D-Glucosamine 6-phosphate + L-Glutamate  (cytosol)
   Genes: glmS [WP_019924073_1]

104. Phosphoglucosamine mutase, EC 5.4.2.10
   D-Glucosamine 1-phosphate <-> D-Glucosamine 6-phosphate  (cytosol)
   Genes: glmM [WP_019922150_1]

105. Glutamate racemase, EC 5.1.1.3
   D-Glutamate <-> L-Glutamate  (cytosol)
   Genes: murI [WP_019921627_1]

106. Myo-inositol 1-phosphatase, EC 3.1.3.25
   H2O + 1D-myo-Inositol 1-phosphate -> Myo-Inositol + Phosphate  (cytosol)
   Genes: F460_RS0112125 [WP_019921985_1]

107. Undecaprenyl-diphosphatase
   H2O + Undecaprenyl diphosphate -> H+ + Phosphate + Undecaprenyl phosphate  (cytosol)
   Genes: F460_RS0102540 [WP_019920122_1] or F460_RS0120980 [WP_019923713_1]

108. Undecaprenyl-diphosphatase (periplasm)
   H2O + Undecaprenyl diphosphate -> H+ + Phosphate + Undecaprenyl phosphate  (periplasm)
   Genes: F460_RS0102540 [WP_019920122_1]

109. UDPgalactopyranose mutase, EC 5.4.99.9
   UDPgalactose -> UDP-D-galacto-1,4-furanose  (cytosol)
   Genes: glf [WP_019920603_1]

110. GDP-mannose phyrophosphatase, EC 3.6.1.21
   GDP-D-mannose + H2O -> GMP + 2 H+ + D-Mannose 1-phosphate  (cytosol)

111. Mannose-1-phosphate guanylyltransferase (GDP), EC 2.7.7.22
   GDP + H+ + D-Mannose 1-phosphate -> GDP-D-mannose + Phosphate  (cytosol)
   Genes: F460_RS0120675 [WP_019923654_1] or F460_RS0117310 [WP_026637497_1]